Pathway: Pantothenate and CoA biosynthesis - Salinicola sp. JS01
KEGG pathway sajs00770
Organism: Salinicola sp. JS01 (Prokaryotes > Bacteria > other Gammaproteobacteria > Salinicola)
Genes are placed on KEGG's reference pathway by orthology. The organism may not use every step.
Class: Metabolism > Metabolism of cofactors and vitamins

## Coenzyme A biosynthesis, pantothenate => CoA (module M00120, complete in this genome)
1. Pantothenate => D-4'-Phosphopantothenate. ATP + Pantothenate <=> ADP + D-4'-Phosphopantothenate (R03018, EC 2.7.1.33). Catalysed by type I pantothenate kinase: coaA (QO259_20140).
2. D-4'-Phosphopantothenate => (R)-4'-Phosphopantothenoyl-L-cysteine. CTP + D-4'-Phosphopantothenate + L-Cysteine <=> CMP + Diphosphate + (R)-4'-Phosphopantothenoyl-L-cysteine (R04231, EC 6.3.2.5). Catalysed by phosphopantothenoylcysteine decarboxylase / phosphopantothenate---cysteine ligase: coaBC (QO259_14710).
3. (R)-4'-Phosphopantothenoyl-L-cysteine => Pantetheine 4'-phosphate. (R)-4'-Phosphopantothenoyl-L-cysteine <=> Pantetheine 4'-phosphate + CO2 (R03269, EC 4.1.1.36). Catalysed by phosphopantothenoylcysteine decarboxylase / phosphopantothenate---cysteine ligase: coaBC.
4. Pantetheine 4'-phosphate <=> Dephospho-CoA. ATP + Pantetheine 4'-phosphate <=> Diphosphate + Dephospho-CoA (R03035, EC 2.7.7.3). Catalysed by pantetheine-phosphate adenylyltransferase: coaD (QO259_01695).
5. Dephospho-CoA => CoA. ATP + Dephospho-CoA <=> ADP + CoA (R00130, EC 2.7.1.24). Catalysed by dephospho-CoA kinase: coaE (QO259_06330).

## Pantothenate biosynthesis, valine/L-aspartate => pantothenate (module M00119, partly present)
1. L-Valine <=> 3-Methyl-2-oxobutanoic acid. L-Valine + 2-Oxoglutarate <=> 3-Methyl-2-oxobutanoic acid + L-Glutamate (R01214, EC 2.6.1.42). Catalysed by branched-chain amino acid aminotransferase: QO259_12770.
2. 3-Methyl-2-oxobutanoic acid => 2-Dehydropantoate. 5,10-Methylenetetrahydrofolate + 3-Methyl-2-oxobutanoic acid + H2O <=> Tetrahydrofolate + 2-Dehydropantoate (R01226, EC 2.1.2.11). Catalysed by 3-methyl-2-oxobutanoate hydroxymethyltransferase: panB (QO259_20155).
3. 2-Dehydropantoate <=> (R)-Pantoate. (R)-Pantoate + NADP+ <=> 2-Dehydropantoate + NADPH + H+ (R02472, EC 1.1.1.169). Catalysed by 2-dehydropantoate 2-reductase: QO259_07725.
4. New starting compound: L-Aspartate => beta-Alanine. Reaction R00489. No gene is listed for this step.
5. (R)-Pantoate + beta-Alanine => Pantothenate. ATP + (R)-Pantoate + beta-Alanine <=> AMP + Diphosphate + Pantothenate (R02473, EC 6.3.2.1). Catalysed by pantoate--beta-alanine ligase: panC (QO259_20150).

## Further reactions
* 3-Aminopropanal => beta-Alanine. 3-Aminopropanal + NAD+ + H2O <=> beta-Alanine + NADH + H+ (R00904, EC 1.2.1.3). Catalysed by aldehyde dehydrogenase (NAD+): QO259_11145.
* Pantetheine 4'-phosphate <=> Dephospho-CoA. Dephospho-CoA + H2O <=> Pantetheine 4'-phosphate + AMP (R03036, EC 3.6.1.9). Catalysed by nucleoside triphosphate diphosphatase: mazG (QO259_07705).
* CoA + Apo-[acyl-carrier protein] => Acyl-carrier protein + Adenosine 3',5'-bisphosphate. CoA + Apo-[acyl-carrier protein] <=> Adenosine 3',5'-bisphosphate + Acyl-carrier protein (R01625, EC 2.7.8.7). Catalysed by enterobactin synthetase component D / holo-[acyl-carrier protein] synthase: QO259_04370.
* Acyl-carrier protein => Pantetheine 4'-phosphate + Apo-[acyl-carrier protein]. Acyl-carrier protein + H2O <=> Pantetheine 4'-phosphate + Apo-[acyl-carrier protein] (R01623, EC 3.1.4.14). Catalysed by acyl carrier protein phosphodiesterase: QO259_08660.
* Pyruvate => (S)-2-Acetolactate. (S)-2-Acetolactate + CO2 <=> 2 Pyruvate (R00226, EC 2.2.1.6). Catalysed by acetolactate synthase I/II/III large subunit: QO259_12400; acetolactate synthase I/III small subunit: ilvN (QO259_00525).
* (S)-2-Acetolactate => (R)-2,3-Dihydroxy-3-methylbutanoate. (R)-2,3-Dihydroxy-3-methylbutanoate + NADP+ <=> (S)-2-Acetolactate + NADPH + H+ (R04439, EC 1.1.1.86). Catalysed by ketol-acid reductoisomerase: ilvC (QO259_00535).
* (R)-2,3-Dihydroxy-3-methylbutanoate => 3-Methyl-2-oxobutanoic acid. (R)-2,3-Dihydroxy-3-methylbutanoate <=> 3-Methyl-2-oxobutanoic acid + H2O (R04441, EC 4.2.1.9). Catalysed by dihydroxy-acid dehydratase: ilvD (QO259_11960), ilvD (QO259_15400).
* Pantetheine => Pantetheine 4'-phosphate. ATP + Pantetheine <=> ADP + Pantetheine 4'-phosphate (R02971, EC 2.7.1.33). Catalysed by type I pantothenate kinase: coaA.
* N-((R)-Pantothenoyl)-L-cysteine => (R)-4'-Phosphopantothenoyl-L-cysteine. ATP + N-((R)-Pantothenoyl)-L-cysteine <=> ADP + (R)-4'-Phosphopantothenoyl-L-cysteine (R04391, EC 2.7.1.33). Catalysed by type I pantothenate kinase: coaA.

## Modules complete in this genome
* Valine/isoleucine biosynthesis, pyruvate => valine / 2-oxobutanoate => isoleucine (M00019)
* Coenzyme A biosynthesis, pantothenate => CoA (M00120)
